Mureine biosynthesis in Humibacter BT305

Genome GCA_003347035.1 (Actinomycetota); 11 of 11 orthologous groups present.

- MurA, UDP-N-acetylglucosamine enolpyruvyl transferase (COG0766; EC 2.5.1.7): DVJ78_08900 (AXH35509.1, 456 aa)
- MurB, UDP-N-acetylmuramate dehydrogenase (COG0812; 1.3.1.98): DVJ78_06555 (AXH35110.1, 380 aa)
- MurC, UDP-N-acetylmuramate-alanine ligase (COG0773; EC 6.3.2.8): DVJ78_12930 (AXH36203.1, 467 aa)
- MurD, UDP-N-acetylmuramoylalanine-D-glutamate ligase (COG0771; EC 6.3.2.9): DVJ78_12945 (AXH36206.1, 502 aa)
- MurE, UDP-N-acetylmuramyl tripeptide synthase (COG0769; EC 6.3.2.13): DVJ78_11165 (AXH35890.1, 427 aa), DVJ78_12960 (AXH36209.1, 514 aa)
- MurF, UDP-N-acetylmuramyl pentapeptide synthase (COG0770; EC 6.3.2.10): DVJ78_12955 (AXH36208.1, 474 aa)
- Rfe, UDP-N-acetylmuramyl pentapeptide phosphotransferase/UDP-N-acetylglucosamine-1-phosphate transferase (COG0472; EC 2.7.8.13): DVJ78_10560 (AXH35783.1, 396 aa), DVJ78_12950 (AXH36207.1, 364 aa)
- MurG, UDP-N-acetylglucosamine:LPS N-acetylglucosamine transferase (COG0707; EC 2.4.1.227): DVJ78_12935 (AXH36204.1, 362 aa)
- MurI, Glutamate racemase (COG0796; EC 5.1.1.3): DVJ78_10225 (AXH35730.1, 281 aa)
- DdlA, D-alanine-D-alanine ligase (COG1181; EC 6.3.2.4): DVJ78_02560 (AXH34448.1, 324 aa), DVJ78_08915 (AXH35511.1, 363 aa)
- Alr, Alanine racemase (COG0787; EC 5.1.1.1): DVJ78_15975 (AXH36709.1, 389 aa), DVJ78_15980 (AXH36710.1, 382 aa)
